DNA replication in Trichoderma guizhouense

Class: Genetic information processing. Proteins placed by automatic annotation (unreviewed entries).

Member: ribonucleoside-diphosphate reductase (EC 1.17.4.1). Genes: A0O28_0033010 (A0A1T3CMA4)
  a 2'-deoxyribonucleoside 5'-diphosphate + [thioredoxin]-disulfide + H2O = a ribonucleoside 5'-diphosphate + [thioredoxin]-dithiol [RHEA:23252]
